Ribosome 30S subunit in Aciduliprofundum boonei T469

Genome GCF_000025665.1 (Thermoplasmatota); 15 of 21 orthologous groups present.

- RpsB, Ribosomal protein S2 (COG0052): ABOO_RS06575 (WP_008083920.1, 199 aa)
- RpsC, Ribosomal protein S3 (COG0092): ABOO_RS07665 (WP_012997459.1, 237 aa)
- RpsD, Ribosomal protein S4 or related protein (COG0522): ABOO_RS07040 (WP_008084048.1, 187 aa)
- RpsE, Ribosomal protein S5 (COG0098): ABOO_RS07595 (WP_008082879.1, 217 aa)
- RpsG, Ribosomal protein S7 (COG0049): ABOO_RS00380 (WP_008085461.1, 187 aa)
- RpsH, Ribosomal protein S8 (COG0096): ABOO_RS07620 (WP_012997450.1, 129 aa)
- RpsI, Ribosomal protein S9 (COG0103): ABOO_RS07455 (WP_008082963.1, 132 aa)
- RpsJ, Ribosomal protein S10 (COG0051): ABOO_RS00395 (WP_008084981.1, 104 aa)
- RpsK, Ribosomal protein S11 (COG0100): ABOO_RS07045 (WP_012997416.1, 128 aa)
- RpsL, Ribosomal protein S12 (COG0048): ABOO_RS00375 (WP_008085533.1, 142 aa)
- RpsM, Ribosomal protein S13 (COG0099): ABOO_RS07035 (WP_012997415.1, 148 aa)
- RpsN, Ribosomal protein S14 (COG0199): ABOO_RS07625 (WP_012997451.1, 53 aa)
- RpsO, Ribosomal protein S15P/S13E (COG0184): ABOO_RS06935 (WP_008083238.1, 151 aa)
- RpsQ, Ribosomal protein S17 (COG0186): ABOO_RS07650 (WP_012997456.1, 109 aa)
- RpsS, Ribosomal protein S19 (COG0185): ABOO_RS07675 (WP_012997461.1, 151 aa)
Not found in this genome: RpsA (COG0539), RpsF (COG0360), RpsP (COG0228), RpsR (COG0238), RpsT (COG0268), RpsU (COG0828)
